Organism: Arabidopsis lyrata
Source: AlyrataCyc enzyme list, placed on PMN pathways by enzyme name (computationally predicted pathway/genome database)

Reactions in order:
1. (+)-dihydrokaempferol + NADPH + dioxygen => (+)-taxifolin + NADP+ + H2O (EC 1.14.13.21)
   enzyme: flavonoid 3'-monooxygenase, encoded by AL5G44460, AL4G46100, AL1G11290, AL6G18330
2. (+)-taxifolin + dioxygen + NADPH + H+ => (+)-dihydromyricetin + NADP+ + H2O (EC 1.14.13)
   no enzyme is linked to this step in the database
3. (+)-dihydromyricetin + 2-oxoglutarate + dioxygen => myricetin + succinate + CO2 + H2O (EC 1.14.20.6)
   no enzyme is linked to this step in the database
4. S-adenosyl-L-methionine + myricetin => H+ + laricitrin + S-adenosyl-L-homocysteine (EC 2.1.1.267)
   no enzyme is linked to this step in the database
5. S-adenosyl-L-methionine + laricitrin => syringetin + S-adenosyl-L-homocysteine + H+ (EC 2.1.1.267)
   no enzyme is linked to this step in the database

Genes (4): AL5G44460, AL4G46100, AL1G11290, AL6G18330

The pathway described above is: syringetin biosynthesis

Identifier: PWY-5391
Pathway class: Flavonol Biosynthesis
Linked pathways: (+)-dihydrokaempferol -> flavonol biosynthesis
Evidence in the reference record: computational

Summary (from the reference record of this pathway):
General background: The 3',5'-methylated flavonol syringetin and its precursor myricetin has been found throughout the plant kingdom (e.g. [PMID 1367884] [PMID 10856635] [PMID 14690384] [PMID 15806302] but as for many other flavonoids the glycosylated derivatives occur more frequently than their aglycons. The occurrence of laricitrin, the 3'-monomethylated derivative of myricetin and direct precursor for syringetin has been verified during metabolic profiling in plants [PMID 17002441]. That demonstrates the existence of that compound (and its glucosides) on its own, indicating that laricitrin is not merely a transient intermediate of the pathway as assumed earlier. The pharmaceutical importance for human health has been demonstrated for many flavonols (for example pinobanksin biosynthesis, kaempferol glycoside biosynthesis (Arabidopsis), rutin biosynthesis). Similar reports exist with regard to myricetin and its methylated derivatives. The therapeutic potential of these compounds are considerable, as antioxidants as well as their use as anti-inflammatory, antiartherosclerotic and antithrombotic agents that have been revealed in related animal research (reviewed by [PMID 9251891]). Moreover, myricetin was found to reduce the danger of skin cancer, indicating its usefulness as an anticarcinogen [PMID 3128399]. About the pathway: The enzymatic step(s) representing the entry towards the biosynthetic route of syringetin are catalyzed by enzymes that form the intermediate dihydromyricetin. That is the first flavonol bearing three hydroxyl groups on the flavonoid B-ring. Dihydromyricetin is the branch point flavonol that is central to both the formation of syringetin and the biosynthesis of corresponding anthocyanins such as delphinidin (see anthocyanin biosynthesis (delphinidin 3-O-glucoside)) and derivatives thereof (e.g. petunidin, hirsutin, ternatin). The enzymes catalyzing the formation of dihydromyrecetin are cytochrome P450 dependent monooxygenases that either introduce two hydroxyl groups to dihydrokaempferol (flavonoid 3',5'-hydroxylases)(e.g. [PMID 10476065]) or form that compound using the successive interconnection of flavonoid 3'-hydroxylase (e.g. [PMID 10504566]) and flavonoid 3',5'-hydroxylase (e.g. [PMID 10567704]) via dihydroquercetin. The 2-oxoglutarate dependent flavonol synthase catalyzing the formation of flavonols from dihydroflavonols (EC 1.14.11.23) have been found in several plants [PMID 16556978] [PMID 12620339] [PMID 12782296] however the specific conversion of dihyromyricetin to myricetin remains to be corroborated. The final step in the pathway, the 3'- and 5'-O-methylation forming laricitrin and syringetin, respectively is carried out by a unique O-methyltransferase (CrOMT2) that catalyzes two consecutive methylation steps on the same substrate. It was demonstrated that dihydromyricetin was also a suitable substrate for this enzyme. The methylation pattern corresponds to the glycosides and anthocyanins found in Catharanthus roseus which supports the involvement of CrOMT2 in their biosynthesis [PMID 12482447].
